MapMan bin: Protein modification > phosphorylation > CMGC protein kinase superfamily > protein kinase (MAPK)
Species: Phyllostachys edulis
Database: MapMan bin assignment (PLAZA 5.0)
Identifier: 18.4.3.6
Parent bin: Protein modification > phosphorylation > CMGC protein kinase superfamily

Genes assigned to this bin (30):
PH02Gene38945 PH02Gene35817 PH02Gene09067 PH02Gene22571 PH02Gene46925 PH02Gene17396 PH02Gene01350 PH02Gene26922 PH02Gene04242 PH02Gene43823 PH02Gene00101 PH02Gene02766 PH02Gene18615 PH02Gene40878 PH02Gene25491 PH02Gene31840 PH02Gene19459 PH02Gene02558 PH02Gene14371 PH02Gene29792 PH02Gene14688 PH02Gene37075 PH02Gene02815 PH02Gene27061 PH02Gene22265
PH02Gene24759 PH02Gene45026 PH02Gene04177 PH02Gene31104 PH02Gene05365
